Protein lipoylation via endogenous pathway in Cannabis sativa

Class: Protein modification. Proteins placed by automatic annotation (unreviewed entries).

Sub-pathway: protein N(6)-(lipoyl)lysine from octanoyl-[acyl-carrier-protein]
Step 2 of 2: lipoyl synthase (EC 2.8.1.8). Genes: LIP1P (G4B88_000399, A0A7J6ERU1), G4B88_018484 (A0A7J6HGD9), LIP1P (A0A803Q5L8), LIP1 (A0A803QK85)
  [[Fe-S] cluster scaffold protein carrying a second [4Fe-4S](2+) cluster] + N(6)-octanoyl-L-lysyl-[protein] + 2 oxidized [2Fe-2S]-[ferredoxin] + 2 S-adenosyl-L-methionine + 4 H(+) = [[Fe-S] cluster scaffold protein] + N(6)-[(R)-dihydrolipoyl]-L-lysyl-[protein] + 4 Fe(3+) + 2 hydrogen sulfide + 2 5'-deoxyadenosine + 2 L-methionine + 2 reduced [2Fe-2S]-[ferredoxin] [RHEA:16585]

Not placed at a step:
Other members. Genes: G4B88_000327 (A0A7J6FYY1), G4B88_028861 (A0A7J6HFN9), evm.TU.02.877 (A0A803P306)
